One subsystem of EMBL GEMs Halomonas shengliensis CGMCC 1 6444, a genome-scale metabolic model of Halomonas shengliensis CGMCC 1 6444: 20 reactions and 20 genes.
The model file names no subsystems; reactions are grouped by the subsystem or pathway that their identifiers have in BiGG, VMH, KEGG or MetaCyc, so a group may be only a fragment of its pathway.

reaction | equation | compartment | EC | gene rule | PMID
3-deoxy-D-arabino-heptulosonate 7-phosphate synthetase | D-Erythrose 4-phosphate + H2O + Phosphoenolpyruvate -> 2-Dehydro-3-deoxy-D-arabino-heptonate 7-phosphate + Phosphate | cytosol | 2.5.1.54 | WP_089676985.1 or WP_089680098.1 | -
3-dehydroquinate synthase | 2-Dehydro-3-deoxy-D-arabino-heptonate 7-phosphate -> 3-Dehydroquinate + Phosphate | cytosol | 4.2.3.4 | WP_089676961.1 | -
3-dehydroquinate dehydratase, irreversible | 3-Dehydroquinate -> 3-Dehydroshikimate + H2O | cytosol | 4.2.1.10 | WP_089680745.1 | -
Shikimate dehydrogenase | 3-Dehydroshikimate + H+ + NADPH <-> NADP+ + Shikimate | cytosol | 1.1.1.282 | WP_089679652.1 | -
Shikimate kinase | ATP + Shikimate -> ADP + H+ + Shikimate 5-phosphate | cytosol | 2.7.1.71 | WP_089676962.1 | -
3-phosphoshikimate 1-carboxyvinyltransferase | Phosphoenolpyruvate + Shikimate 5-phosphate <-> 5-O-(1-Carboxyvinyl)-3-phosphoshikimate + Phosphate | cytosol | 2.5.1.19 | WP_089677353.1 | -
Chorismate synthase | 5-O-(1-Carboxyvinyl)-3-phosphoshikimate -> Chorismate + Phosphate | cytosol | 4.2.3.5 | WP_089678173.1 | -
Anthranilate synthase | Chorismate + L-Glutamine -> Anthranilate + L-Glutamate + H+ + Pyruvate | cytosol | 4.1.3.27 | WP_089676661.1 or (WP_023005672.1 and WP_089678265.1) | -
Anthranilate phosphoribosyltransferase | Anthranilate + 5-Phospho-alpha-D-ribose 1-diphosphate -> Diphosphate + N-(5-Phospho-D-ribosyl)anthranilate | cytosol | 2.4.2.18 | WP_089678267.1 | -
Phosphoribosylanthranilate isomerase (irreversible) | N-(5-Phospho-D-ribosyl)anthranilate -> 1-(2-Carboxyphenylamino)-1-deoxy-D-ribulose 5-phosphate | cytosol | 5.3.1.24 | WP_089678666.1 | -
Indole-3-glycerol-phosphate synthase | 1-(2-Carboxyphenylamino)-1-deoxy-D-ribulose 5-phosphate + H+ -> C'-(3-Indolyl)-glycerol 3-phosphate + CO2 + H2O | cytosol | 4.1.1.48 | WP_089678211.1 | -
Tryptophan synthase (indoleglycerol phosphate) | C'-(3-Indolyl)-glycerol 3-phosphate + L-Serine -> Glyceraldehyde 3-phosphate + H2O + L-Tryptophan | cytosol | 4.2.1.20 | WP_089678668.1 and WP_089678804.1 | -
Tryptophan synthase (indoleglycerol phosphate) | C'-(3-Indolyl)-glycerol 3-phosphate -> Glyceraldehyde 3-phosphate + Indole | cytosol | 4.2.1.20 | WP_089678804.1 | -
Tryptophan synthase (indole) | Indole + L-Serine -> H2O + L-Tryptophan | cytosol | 4.2.1.20 | WP_089677919.1 or WP_089678668.1 | -
Phenylalanine transaminase | 2-Oxoglutarate + L-Phenylalanine <-> L-Glutamate + Phenylpyruvate | cytosol | 2.6.1.9 | WP_089680232.1 or WP_089681216.1 | -
Tyrosine transaminase | 2-Oxoglutarate + L-Tyrosine <-> 3-(4-Hydroxyphenyl)pyruvate + L-Glutamate | cytosol | 2.6.1.1, 2.6.1.5, 2.6.1.57 | WP_089681216.1 | -
Indolepyruvate ferredoxin oxidoreductase (phenylpyvurate) | CoA + Phenylpyruvate + Ferredoxin (oxidized form 4:2) <-> CO2 + H+ + Phenylacetyl-CoA + Ferredoxin (reduced form 4:2) | cytosol | - | - | -
Chorismate mutase | Chorismate -> Prephenate | cytosol | 5.4.99.5 | WP_089677352.1 | -
Prephenate dehydrogenase | NAD+ + Prephenate -> 3-(4-Hydroxyphenyl)pyruvate + CO2 + NADH | cytosol | 1.3.1.12 | WP_089677353.1 | -
Prephenate dehydratase | H+ + Prephenate -> CO2 + H2O + Phenylpyruvate | cytosol | 4.2.1.91 | WP_089677352.1 | -

Genes: WP_089678267.1, WP_089676661.1, WP_023005672.1, WP_089678265.1, WP_089677352.1, WP_089678173.1, WP_089676985.1, WP_089680098.1, WP_089676961.1, WP_089680745.1, WP_089678211.1, WP_089680232.1, WP_089681216.1, WP_089677353.1, WP_089678666.1, WP_089679652.1, WP_089676962.1, WP_089678668.1, WP_089678804.1, WP_089677919.1

Subsystem: Tyrosine, Tryptophan, and Phenylalanine Metabolism